Cellulose degradation in Aspergillus fumigatus A1163

Class: Glycan metabolism. Proteins placed by automatic annotation (unreviewed entries).

Other members. Genes: AFUB_048210 (B0XXG1), AFUB_077990 (B0Y8N7), AFUB_084510 (B0YAF7)
